adlupulone and adhumulone biosynthesis in Corynebacterium pseudopelargi
Subsystem of Corynebacterium-Pseudopelargi (paromita98/RECONSTRUCTION-OF-GENOME-SCALE-METABOLIC-MODEL), a genome-scale metabolic model of Corynebacterium pseudopelargi. It holds 3 reactions.

- ATP + CoA + Acetate → PPi + H+ + AMP + Acetyl-CoA in the cytosol. Acetate:CoA ligase (AMP-forming) (EC 6.2.1.1), no gene assigned.
- ATP + Acetate → PPi + Acetyl adenylate in the cytosol. ATP:acetate adenylyltransferase (EC 6.2.1.1), no gene assigned.
- CoA + Acetyl adenylate → H+ + AMP + Acetyl-CoA in the cytosol. acetyl adenylate:CoA acetyltransferase (EC 6.2.1.1), no gene assigned.